Organism: Kribbella pratensis. Proteins placed by automatic annotation (unreviewed entries).

Sub-pathway: L-glutamate from L-proline
Step 1 of 2: proline dehydrogenase (EC 1.5.5.2). Genes: EV653_7095 (A0A4R8BS10)
  L-proline + a quinone = (S)-1-pyrroline-5-carboxylate + a quinol + H(+) [RHEA:23784]
Step 2 of 2: L-glutamate gamma-semialdehyde dehydrogenase (EC 1.2.1.88). Genes: EV653_3882 (A0A4R8C266)
  L-glutamate 5-semialdehyde + NAD(+) + H2O = L-glutamate + NADH + 2 H(+) [RHEA:30235]

Pathway: L-proline degradation into L-glutamate (amino-acid degradation) in Kribbella pratensis.
